Organism: Luteipulveratus mongoliensis MN07-A0370, genome GCF_001190945.1 (Actinomycetota); 8 of 9 orthologous groups of one pathway present.

- FolE, GTP cyclohydrolase I (COG0302; EC 3.5.4.16): VV02_RS23050 (WP_052595461.1, 192 aa)
  GTP + H2O = 7,8-dihydroneopterin 3'-triphosphate + formate + H(+)
- NIF3, GTP cyclohydrolase II (COG0327; EC 3.5.4.16): VV02_RS13285 (WP_052596976.1, 290 aa)
  GTP + H2O = 7,8-dihydroneopterin 3'-triphosphate + formate + H(+)
- PhoA, Alkaline phosphatase (COG1785; EC 3.1.3.1): VV02_RS04580 (WP_052590187.1, 471 aa)
  a phosphate monoester + H2O = an alcohol + phosphate
- FolB, Dihydroneopterin aldolase (COG1539; EC 4.1.2.25): VV02_RS23040 (WP_052595458.1, 297 aa)
  7,8-dihydroneopterin = 6-hydroxymethyl-7,8-dihydropterin + glycolaldehyde
- FolK, 7,8-dihydro-6-hydroxymethylpterin-pyrophosphokinase (COG0801; EC 2.7.6.3): VV02_RS23040 (WP_052595458.1, 297 aa)
  6-hydroxymethyl-7,8-dihydropterin + ATP = (7,8-dihydropterin-6-yl)methyl diphosphate + AMP + H(+)
- FolP, Dihydropteroate synthase (COG0294; EC 2.5.1.15): VV02_RS12120 (WP_052591787.1, 320 aa), VV02_RS23045 (WP_052597456.1, 264 aa)
  (7,8-dihydropterin-6-yl)methyl diphosphate + 4-aminobenzoate = 7,8-dihydropteroate + diphosphate
- FolC, Folylpolyglutamate synthase/Dihydrofolate synthase (COG0285; EC 6.3.2.12;EC 6.3.2.17): VV02_RS18305 (WP_052593827.1, 463 aa), VV02_RS19130 (WP_052594119.1, 441 aa)
  7,8-dihydropteroate + L-glutamate + ATP = 7,8-dihydrofolate + ADP + phosphate + H(+); (6S)-5,6,7,8-tetrahydrofolyl-(gamma-L-Glu)(n) + L-glutamate + ATP = (6S)-5,6,7,8-tetrahydrofolyl-(gamma-L-Glu)(n+1) + ADP + phosphate + H(+)
- FolA, Dihydrofolate reductase (COG0262; EC 1.5.1.3): VV02_RS00755 (WP_052589277.1, 200 aa), VV02_RS00760 (WP_052589278.1, 187 aa), VV02_RS01480 (WP_052589398.1, 192 aa), VV02_RS01485 (WP_052589399.1, 192 aa), VV02_RS01580 (WP_052589415.1, 215 aa), VV02_RS01730 (WP_052589445.1, 204 aa), VV02_RS05515 (WP_052590357.1, 199 aa), VV02_RS05530 (WP_052590360.1, 188 aa), VV02_RS06200 (WP_052590476.1, 181 aa), VV02_RS06205 (WP_052590477.1, 185 aa), VV02_RS07015 (WP_052590688.1, 191 aa), VV02_RS08450 (WP_052590964.1, 186 aa), VV02_RS09420 (WP_052596774.1, 198 aa), VV02_RS17420 (WP_052593511.1, 196 aa), VV02_RS19040 (WP_052594083.1, 183 aa), VV02_RS22195 (WP_052595175.1, 187 aa), VV02_RS22535 (WP_052595281.1, 205 aa), VV02_RS23510 (WP_052595606.1, 176 aa), VV02_RS24440 (WP_052595921.1, 193 aa), VV02_RS25045 (WP_052596101.1, 189 aa), VV02_RS25630 (WP_052596305.1, 180 aa), VV02_RS26965 (WP_218917439.1, 311 aa)
  (6S)-5,6,7,8-tetrahydrofolate + NADP(+) = 7,8-dihydrofolate + NADPH + H(+)
Not found in this genome: FolE2 (COG1469)

Pathway or system: Folate biosynthesis.
